# Viral life cycle - HIV-1 - Mycolicibacterium chubuense
KEGG pathway mcb03250
Organism: Mycolicibacterium chubuense (Prokaryotes > Bacteria > Actinomycetota > Mycolicibacterium)
Projected from a reference pathway through KEGG orthologs, so not all of it need apply to this organism.
Class: Genetic Information Processing > Information processing in viruses

## Genes
  Mycch_0014: peptidyl-prolyl cis-trans isomerase (rotamase) - cyclophilin family [K03767; EC 5.2.1.8]
